A KEGG organism pathway
Organism: Streptomyces lydicus A02 (Prokaryotes > Bacteria > Actinomycetota > Streptomyces)
Projected from a reference pathway through KEGG orthologs, so not all of it need apply to this organism.

## Reactions
  5-Carboxy-2-pentenoyl-CoA => (3S)-3-Hydroxyadipyl-CoA. 5-Carboxy-2-pentenoyl-CoA + H2O <=> (3S)-3-Hydroxyadipyl-CoA (R06942, EC 4.2.1.17). Catalysed by enoyl-CoA hydratase: T261_2618; 3-hydroxyacyl-CoA dehydrogenase / enoyl-CoA hydratase / 3-hydroxybutyryl-CoA epimerase: T261_1241.
  (3S)-3-Hydroxyadipyl-CoA => 3-Oxoadipyl-CoA. (3S)-3-Hydroxyadipyl-CoA + NAD+ <=> 3-Oxoadipyl-CoA + NADH + H+ (R06941, EC 1.1.1.35). Catalysed by 3-hydroxyacyl-CoA dehydrogenase / enoyl-CoA hydratase / 3-hydroxybutyryl-CoA epimerase: T261_1241.

The pathway described above: Caprolactam degradation - Streptomyces lydicus A02
KEGG pathway sld00930
Class: Metabolism > Xenobiotics biodegradation and metabolism
